Fatty acid biosynthesis in Ornithorhynchus anatinus

Class: Lipid metabolism. Proteins placed by automatic annotation (unreviewed entries).

Member: beta-ketoacyl-[acyl-carrier-protein] synthase I (EC 2.3.1.41). Genes: OXSM (A0A6I8NK87)
  a fatty acyl-[ACP] + malonyl-[ACP] + H(+) = a 3-oxoacyl-[ACP] + holo-[ACP] + CO2 [RHEA:22836]
  dodecanoyl-[ACP] + malonyl-[ACP] + H(+) = 3-oxotetradecanoyl-[ACP] + holo-[ACP] + CO2 [RHEA:41884]
  tetradecanoyl-[ACP] + malonyl-[ACP] + H(+) = 3-oxohexadecanoyl-[ACP] + holo-[ACP] + CO2 [RHEA:41900]
  hexanoyl-[ACP] + malonyl-[ACP] + H(+) = 3-oxooctanoyl-[ACP] + holo-[ACP] + CO2 [RHEA:41836]
  decanoyl-[ACP] + malonyl-[ACP] + H(+) = 3-oxododecanoyl-[ACP] + holo-[ACP] + CO2 [RHEA:41868]
  octanoyl-[ACP] + malonyl-[ACP] + H(+) = 3-oxodecanoyl-[ACP] + holo-[ACP] + CO2 [RHEA:41852]
  butanoyl-[ACP] + malonyl-[ACP] + H(+) = 3-oxohexanoyl-[ACP] + holo-[ACP] + CO2 [RHEA:41820]
Member: very-long-chain 3-oxoacyl-CoA synthase (EC 2.3.1.199). Genes: ELOVL4 (A0A6I8N1B5), ELOVL7 (A0A6I8NWY0), ELOVL1 (A0A6I8P6R7)
  a very-long-chain acyl-CoA + malonyl-CoA + H(+) = a very-long-chain 3-oxoacyl-CoA + CO2 + CoA [RHEA:32727]
Member: very-long-chain 3-oxoacyl-CoA synthase (EC 2.3.1.199). Genes: ELOVL6 (A0A6I8P0U4)
  a very-long-chain acyl-CoA + malonyl-CoA + H(+) = a very-long-chain 3-oxoacyl-CoA + CO2 + CoA [RHEA:32727]
  hexadecanoyl-CoA + malonyl-CoA + H(+) = 3-oxooctadecanoyl-CoA + CO2 + CoA [RHEA:35315]
  (9Z,12Z)-octadecadienoyl-CoA + malonyl-CoA + H(+) = (11Z,14Z)-3-oxoicosa-11,14-dienoyl-CoA + CO2 + CoA [RHEA:36503]
  (9Z,12Z,15Z)-octadecatrienoyl-CoA + malonyl-CoA + H(+) = (11Z,14Z,17Z)-3-oxoeicosatrienoyl-CoA + CO2 + CoA [RHEA:36523]
  (9Z)-octadecenoyl-CoA + malonyl-CoA + H(+) = 3-oxo-(11Z)-eicosenoyl-CoA + CO2 + CoA [RHEA:36511]
  (9Z)-hexadecenoyl-CoA + malonyl-CoA + H(+) = 3-oxo-(11Z)-octadecenoyl-CoA + CO2 + CoA [RHEA:39675]
  dodecanoyl-CoA + malonyl-CoA + H(+) = 3-oxotetradecanoyl-CoA + CO2 + CoA [RHEA:60140]
  tetradecanoyl-CoA + malonyl-CoA + H(+) = 3-oxohexadecanoyl-CoA + CO2 + CoA [RHEA:39167]
Member: [acyl-carrier-protein] S-malonyltransferase (EC 2.3.1.39). Genes: MCAT (A0A6I8NNW9)
  holo-[ACP] + malonyl-CoA = malonyl-[ACP] + CoA [RHEA:41792]
Member: very-long-chain (3R)-3-hydroxyacyl-CoA dehydratase (EC 4.2.1.134). Genes: HACD1 (F7D3J3), HACD3 (A0A6I8N8D6), HACD4 (A0A6I8NXW9), HACD2 (A0A6I8PHZ0)
  a very-long-chain (3R)-3-hydroxyacyl-CoA = a very-long-chain (2E)-enoyl-CoA + H2O [RHEA:45812]
  (3R)-hydroxyhexadecanoyl-CoA = (2E)-hexadecenoyl-CoA + H2O [RHEA:39159]
